A KEGG organism pathway
Organism: Peteryoungia desertarenae (Prokaryotes > Bacteria > Alphaproteobacteria > Peteryoungia)
Derived from the reference map by orthology, which does not show that the pathway is active here.
Only part of this genome's gene assignments is listed here.

Reaction sequence 1
1. D-Galactonate => 2-Dehydro-3-deoxy-D-galactonate. D-Galactonate <=> 2-Dehydro-3-deoxy-D-galactonate + H2O (R03033, EC 4.2.1.6). Catalysed by galactonate dehydratase: FE840_003230, FE840_017725.
2. 2-Dehydro-3-deoxy-D-galactonate => 2-Dehydro-3-deoxy-6-phospho-D-galactonate. ATP + 2-Dehydro-3-deoxy-D-galactonate <=> ADP + 2-Dehydro-3-deoxy-6-phospho-D-galactonate (R03387, EC 2.7.1.58). Catalysed by 2-dehydro-3-deoxygalactonokinase: FE840_004270.
3. 2-Dehydro-3-deoxy-6-phospho-D-galactonate => D-Glyceraldehyde 3-phosphate. 2-Dehydro-3-deoxy-6-phospho-D-galactonate <=> Pyruvate + D-Glyceraldehyde 3-phosphate (R01064, EC 4.1.2.21). Catalysed by 2-dehydro-3-deoxyphosphogalactonate aldolase: FE840_004265.
4. D-Glyceraldehyde 3-phosphate => 3-Phospho-D-glyceroyl phosphate. D-Glyceraldehyde 3-phosphate + Orthophosphate + NAD+ <=> 3-Phospho-D-glyceroyl phosphate + NADH + H+ (R01061, EC 1.2.1.12). Catalysed by glyceraldehyde 3-phosphate dehydrogenase (phosphorylating): gap (FE840_017420).
5. 3-Phospho-D-glyceroyl phosphate => 3-Phospho-D-glycerate. ATP + 3-Phospho-D-glycerate <=> ADP + 3-Phospho-D-glyceroyl phosphate (R01512, EC 2.7.2.3). Catalysed by phosphoglycerate kinase: FE840_017435.

Reaction sequence 2 (genes listed for only part of it)
1. D-Galactose <=> alpha-D-Galactose (R10619, EC 5.1.3.3). Catalysed by aldose 1-epimerase: FE840_004035.
2. alpha-D-Galactose => alpha-D-Galactose 1-phosphate. Reaction R01092.
3. alpha-D-Galactose 1-phosphate + UDP-glucose <=> UDP-alpha-D-galactose + D-Glucose 1-phosphate. Reaction R00955.
4. UDP-alpha-D-galactose <=> UDP-glucose. UDP-glucose <=> UDP-alpha-D-galactose (R00291, EC 5.1.3.2). Catalysed by UDP-glucose 4-epimerase: galE (FE840_007020), galE (FE840_019010).

Further reactions
* Galactitol => D-Tagatose. Galactitol + NAD+ <=> D-Tagatose + NADH + H+ (R02928, EC 1.1.1.16). Catalysed by galactitol 2-dehydrogenase / sorbitol dehydrogenase: FE840_017185.
* D-Tagatose 6-phosphate <=> D-Tagatose 1,6-bisphosphate. D-Tagatose 6-phosphate + ATP <=> D-Tagatose 1,6-bisphosphate + ADP (R03236, EC 2.7.1.11). Catalysed by 6-phosphofructokinase 2: FE840_000910.
* D-Tagatose 6-phosphate <=> D-Tagatose 1,6-bisphosphate. CTP + D-Tagatose 6-phosphate <=> CDP + D-Tagatose 1,6-bisphosphate (R03237, EC 2.7.1.11). Catalysed by 6-phosphofructokinase 2: FE840_000910.
* D-Tagatose 6-phosphate <=> D-Tagatose 1,6-bisphosphate. UTP + D-Tagatose 6-phosphate <=> UDP + D-Tagatose 1,6-bisphosphate (R03238, EC 2.7.1.11). Catalysed by 6-phosphofructokinase 2: FE840_000910.
* D-Tagatose 6-phosphate <=> D-Tagatose 1,6-bisphosphate. ITP + D-Tagatose 6-phosphate <=> IDP + D-Tagatose 1,6-bisphosphate (R03239, EC 2.7.1.11). Catalysed by 6-phosphofructokinase 2: FE840_000910.
* D-Galactose => D-Galactono-1,4-lactone. D-Galactose + NAD+ <=> D-Galactono-1,4-lactone + NADH + H+ (R01094, EC 1.1.1.48). Catalysed by D-galactose 1-dehydrogenase: FE840_004280.
* D-Galactose => D-Galactono-1,4-lactone. D-Galactose + NADP+ <=> D-Galactono-1,4-lactone + NADPH + H+ (R01097, EC 1.1.1.48). Catalysed by D-galactose 1-dehydrogenase: FE840_004280.
* alpha-D-Glucose <=> alpha-D-Glucose 6-phosphate. ATP + alpha-D-Glucose <=> ADP + alpha-D-Glucose 6-phosphate (R01786, EC 2.7.1.2). Catalysed by glucokinase: FE840_005545.
* Galactan => D-Galactose. Galactan + H2O <=> D-Galactose + Galactan (R01105, EC 3.2.1.23). Catalysed by beta-galactosidase: FE840_003695.
* alpha-D-Galactosyl-(1->3)-1D-myo-inositol <=> D-Galactose + myo-Inositol. alpha-D-Galactosyl-(1->3)-1D-myo-inositol + H2O <=> myo-Inositol + D-Galactose (R01194, EC 3.2.1.22). Catalysed by alpha-galactosidase: FE840_003705.
* Raffinose => Sucrose. Raffinose + H2O <=> D-Galactose + Sucrose (R01103, EC 3.2.1.22). Catalysed by alpha-galactosidase: FE840_003705.
* Sucrose => D-Glucose + D-Fructose. Sucrose + H2O <=> D-Fructose + D-Glucose (R00801, EC 3.2.1.20, 3.2.1.26). Catalysed by alpha-glucosidase: FE840_001130, FE840_007485; beta-fructofuranosidase: FE840_006995.
* Raffinose => Melibiose. Raffinose + H2O <=> Melibiose + D-Fructose (R02410, EC 3.2.1.26). Catalysed by beta-fructofuranosidase: FE840_006995.
* Melibiose => D-Galactose + D-Glucose. Melibiose + H2O <=> D-Galactose + D-Glucose (R01101, EC 3.2.1.22). Catalysed by alpha-galactosidase: FE840_003705.
* Stachyose => D-Galactose + Raffinose. Stachyose + H2O <=> Raffinose + D-Galactose (R03634, EC 3.2.1.22). Catalysed by alpha-galactosidase: FE840_003705.
* Stachyose => D-Gal alpha 1->6D-Gal alpha 1->6D-Glucose. Stachyose + H2O <=> D-Gal alpha 1->6D-Gal alpha 1->6D-Glucose + D-Fructose (R03635, EC 3.2.1.26). Catalysed by beta-fructofuranosidase: FE840_006995.
* D-Gal alpha 1->6D-Gal alpha 1->6D-Glucose => Melibiose + D-Galactose. D-Gal alpha 1->6D-Gal alpha 1->6D-Glucose + H2O <=> D-Galactose + Melibiose (R05549, EC 3.2.1.22). Catalysed by alpha-galactosidase: FE840_003705.
* D-Glucose 1-phosphate <=> UDP-glucose. UTP + D-Glucose 1-phosphate <=> Diphosphate + UDP-glucose (R00289, EC 2.7.7.9). Catalysed by UTP--glucose-1-phosphate uridylyltransferase: galU (FE840_000255).
* D-Glucose 1-phosphate <=> alpha-D-Glucose 6-phosphate (R00959, EC 5.4.2.2). Catalysed by phosphoglucomutase: FE840_000410.
* 3-beta-D-Galactosyl-sn-glycerol <=> Glycerol + D-Galactose. 3-beta-D-Galactosyl-sn-glycerol + H2O <=> D-Galactose + Glycerol (R01104, EC 3.2.1.22). Catalysed by alpha-galactosidase: FE840_003705.
* Epimelibiose <=> D-Mannose + D-Galactose. Epimelibiose + H2O <=> D-Mannose + D-Galactose (R01329, EC 3.2.1.22). Catalysed by alpha-galactosidase: FE840_003705.
* Melibiitol <=> D-Sorbitol + D-Galactose. Melibiitol + H2O <=> D-Sorbitol + D-Galactose (R02926, EC 3.2.1.22). Catalysed by alpha-galactosidase: FE840_003705.

The pathway described above: Galactose metabolism - Peteryoungia desertarenae
KEGG pathway pdes00052
Class: Metabolism > Carbohydrate metabolism

Modules complete in this genome
* Galactonate degradation, De Ley-Doudoroff pathway, galactonate => glycerate-3P (M00552)
